Organism: Echinicola soli. Proteins placed by automatic annotation (unreviewed entries).

Sub-pathway: AMP from ADP
Step 1 of 1: adenylate kinase (EC 2.7.4.3). Genes: adk (FKX85_02620, A0A514CDU5)
  AMP + ATP = 2 ADP [RHEA:12973]

Pathway: AMP biosynthesis via salvage pathway (purine metabolism) in Echinicola soli.
